1,6-anhydro-N-acetylmuramate degradation in Sulfitobacter alexandrii

Class: Amino-sugar metabolism. Proteins placed by automatic annotation (unreviewed entries).

Member: anhydro-N-acetylmuramic acid kinase (EC 2.7.1.170). Genes: anmK (BOO69_10145, A0A1J0WHC3)
  1,6-anhydro-N-acetyl-beta-muramate + ATP + H2O = N-acetyl-D-muramate 6-phosphate + ADP + H(+) [RHEA:24952]
